Gravitropism under normal or artificial gravity environments

Organism: Capsella rubella
Source: Plant Reactome R-CRU-9826798; GO: gravitropism (GO:0009630)

Inferred computationally, by protein orthology, from the curated rice pathway; names of forms and residue numbers follow that pathway's proteins.

Part of: Responses to stimuli: abiotic stimuli and stresses
Child pathways:
- Regulation of seed germination and coleoptile growth under submergence and normal gravity environment
- Root gravitropism
- Shoot gravitropism: development, growth, and architecture of shoot in response to gravity

Genes (sub-pathways included) (79): Carubv10000235m, Carubv10000355m, Carubv10000403m, Carubv10002748m, Carubv10002818m, Carubv10003524m, Carubv10003844m, Carubv10004156m, Carubv10005448m, Carubv10005709m, Carubv10005960m, Carubv10005962m, Carubv10005963m, Carubv10005964m, Carubv10006425m, Carubv10006702m, Carubv10006809m, Carubv10006965m, Carubv10006968m, Carubv10007460m, Carubv10007974m, Carubv10008139m, Carubv10008201m, Carubv10008247m, Carubv10008599m, Carubv10008624m, Carubv10008678m, Carubv10008699m, Carubv10008862m, Carubv10010143m, Carubv10010865m, Carubv10011175m, Carubv10012213m, Carubv10012517m, Carubv10013000m, Carubv10013748m, Carubv10013749m, Carubv10014066m, Carubv10014195m, Carubv10014401m, Carubv10014545m, Carubv10015642m, Carubv10016856m, Carubv10017540m, Carubv10017945m, Carubv10019932m, Carubv10019970m, Carubv10020369m, Carubv10020555m, Carubv10020780m, Carubv10020996m, Carubv10021333m, Carubv10021411m, Carubv10021686m, Carubv10021876m, Carubv10022064m, Carubv10022214m, Carubv10022235m, Carubv10022368m, Carubv10022567m, Carubv10022604m, Carubv10022617m, Carubv10022996m, Carubv10023478m, Carubv10023831m, Carubv10023859m, Carubv10024021m, Carubv10024947m, Carubv10026053m, Carubv10026231m, Carubv10026846m, Carubv10026871m, Carubv10027037m, Carubv10027311m, Carubv10027314m, Carubv10027623m, Carubv10027759m, Carubv10028132m, Carubv10028541m
Oryza sativa Japonica Group genes: CPK13, CPK5, RBOHE, RBOHF